Target: Gpn1
Organism: Mus musculus (translated from human by orthology)
Evidence: text mining, prediction, high-throughput screens or automatic expansion of pathway diagrams; not curated as such by hand
Identifier: Q8VCE2
Protein name: GPN-loop GTPase 1

Text-mined or predicted regulation:
- Egf (Pro-epidermal growth factor) acts on Gpn1 [BEL-Large-Corpus; PMID 17081983]
- Mbd2 (Methyl-CpG-binding domain protein 2) induces transcription of Gpn1 [ExTRI; PMID 12588985]
- Transcription factors without a cited paper, each regulates transcription of Gpn1: Ep300 [ENCODE-distal]; Ets1, Spi1 [PAZAR, DoRothEA confidence D]; Hinfp [JASPAR, ReMap, DoRothEA confidence C]
- Phosphorylation at Thr340 by Egf [BEL-Large-Corpus; PMID 17081983]